XMP biosynthesis via salvage pathway in Copranaerobaculum intestinale

Class: Purine metabolism. Proteins placed by automatic annotation (unreviewed entries).

Sub-pathway: XMP from xanthine
Step 1 of 1: xanthine phosphoribosyltransferase (EC 2.4.2.22). Genes: xpt (GSF08_11340, A0A6N8UDL2)
  XMP + diphosphate = xanthine + 5-phospho-alpha-D-ribose 1-diphosphate [RHEA:10800]
